Protein modification > ADP-ribosylation > protein ADP-ribosyltransferase (PARP)
Oryza sativa Kitaake, MapMan bin assignment (PLAZA 5.0)

Identifier: 18.5.1
Parent bin: Protein modification > ADP-ribosylation

Genes assigned to this bin (4):
OsKitaake01g163300 OsKitaake01g163400 OsKitaake02g194200 OsKitaake07g113400
